PpGpp biosynthesis in Arachnia propionica

Class: Purine metabolism. Proteins placed by automatic annotation (unreviewed entries).

Sub-pathway: ppGpp from GTP
Step 1 of 2: GTP diphosphokinase (EC 2.7.6.5). Genes: relA (NCTC12967_01603, A0A3N4CTZ8)
  GTP + ATP = guanosine 3'-diphosphate 5'-triphosphate + AMP [RHEA:22088]
